# Sphingolipid metabolism - Defluviicoccus sp. SSA4
KEGG pathway dex00600
Organism: Defluviicoccus sp. SSA4 (Prokaryotes > Bacteria > Alphaproteobacteria > Defluviicoccus)
The steps and any description are KEGG's general ones. This genome's genes are matched to them by orthology.
Class: Metabolism > Lipid metabolism

[Reactions]
* Sulfatide => Galactosylceramide. Sulfatide + H2O <=> Galactosylceramide + Sulfate (R04856, EC 3.1.6.1). Catalysed by arylsulfatase: HWD60_09470, HWD60_11365.
* GM4 => Galactosylceramide. Galactosylceramide + N-Acetylneuraminate <=> GM4 + H2O (R04018, EC 3.2.1.18). Catalysed by sialidase-1: HWD60_03390.
* GM3 => Lactosylceramide. Lactosylceramide + N-Acetylneuraminate <=> GM3 + H2O (R03491, EC 3.2.1.18). Catalysed by sialidase-1: HWD60_03390.
